# Cell wall organisation > cell wall proteins > hydroxyproline-rich glycoprotein activities > proline-rich protein activities

Organism: Lotus japonicus
Source: MapMan bin assignment (MapMan store resource 543)

Cell wall organisation > cell wall proteins > hydroxyproline-rich glycoprotein activities > proline-rich protein activities > glycoprotein (2):
lotjagi5g1v0248600, lotjagi5g1v0248500

Identifier: 21.4.1.2
Parent bin: Cell wall organisation > cell wall proteins > hydroxyproline-rich glycoprotein activities
Child terms with annotated genes: Cell wall organisation > cell wall proteins > hydroxyproline-rich glycoprotein activities > proline-rich protein activities > glycoprotein (2)
